A KEGG organism pathway
Organism: Actinoalloteichus sp. GBA129-24 (Prokaryotes > Bacteria > Actinomycetota > Actinoalloteichus)
Projected from a reference pathway through KEGG orthologs, so not all of it need apply to this organism.

## Reaction sequence 1
Step 1: D-Glucose 1-phosphate => dTDP-glucose. dTTP + D-Glucose 1-phosphate <=> Diphosphate + dTDP-glucose (R02328, EC 2.7.7.24). Catalysed by glucose-1-phosphate thymidylyltransferase: UA75_02755.
Step 2: dTDP-glucose => dTDP-4-oxo-6-deoxy-D-glucose. dTDP-glucose <=> dTDP-4-oxo-6-deoxy-D-glucose + H2O (R06513, EC 4.2.1.46). Catalysed by dTDP-glucose 4,6-dehydratase: UA75_10370, UA75_27275.
Step 3: dTDP-4-oxo-6-deoxy-D-glucose <=> dTDP-4-dehydro-beta-L-rhamnose (R06514, EC 5.1.3.13). Catalysed by dTDP-4-dehydrorhamnose 3,5-epimerase: UA75_29345.
Step 4: dTDP-4-dehydro-beta-L-rhamnose => dTDP-L-rhamnose. dTDP-L-rhamnose + NADP+ <=> dTDP-4-dehydro-beta-L-rhamnose + NADPH + H+ (R02777, EC 1.1.1.133). Catalysed by dTDP-4-dehydrorhamnose reductase: UA75_27270.

## Further reactions
D-Glucose 6-phosphate <=> 1D-myo-Inositol 3-phosphate (R07324, EC 5.5.1.4). Catalysed by myo-inositol-1-phosphate synthase: UA75_27665, UA75_30495.
1D-myo-Inositol 3-phosphate => myo-Inositol. 1D-myo-Inositol 3-phosphate + H2O <=> myo-Inositol + Orthophosphate (R01187, EC 3.1.3.25). Catalysed by myo-inositol-1(or 4)-monophosphatase: UA75_01745, UA75_02550, UA75_08420, UA75_28120.
D-Glucose => D-Glucose 6-phosphate. ATP + D-Glucose <=> ADP + D-Glucose 6-phosphate (R00299, EC 2.7.1.2). Catalysed by glucokinase: UA75_08870, UA75_25420, UA75_30015.

Name of this pathway: Streptomycin biosynthesis - Actinoalloteichus sp. GBA129-24
KEGG pathway acti00521
Class: Metabolism > Biosynthesis of other secondary metabolites

Streptomycin is an aminocyclitol-aminoglycoside antibiotic produced by Streptomyces griseus. Streptomycin consists of aminocyclitol (streptidine), 6-deoxyhexose (streptose), and N-methyl-L-glucosamine moieties, which are formed by independent biosynthetic pathways. All of the moieties are derived from D-glucose. The streptidine moiety is synthesized via myo-inositol, which is then oxidized at C-1 and transaminated to give scyllo-inosamine. After phosphorylation, the compound is transamidinated by arginine. The same procedure is repeated at the C-3 position. The streptose moiety is made from D-glucose via a dTDP-glucose pathway. The exact biosynthetic route for the N-methyl-L-glucosamine moiety is unknown, though the biosynthetic gene cluster have been proposed.

## Modules complete in this genome
dTDP-L-Rha biosynthesis, Glc-1P => dTDP-L-Rha (M00793)
